Lipoprotein biosynthesis (diacylglyceryl transfer) in Pandoraea morbifera

Class: Protein modification. Proteins placed by automatic annotation (unreviewed entries).

Member: phosphatidylglycerol--prolipoprotein diacylglyceryl transferase (EC 2.5.1.145). Genes: lgt (PMO31116_02906, A0A5E4VYX7)
  L-cysteinyl-[prolipoprotein] + a 1,2-diacyl-sn-glycero-3-phospho-(1'-sn-glycerol) = an S-1,2-diacyl-sn-glyceryl-L-cysteinyl-[prolipoprotein] + sn-glycerol 1-phosphate + H(+) [RHEA:56712]
